EMBL GEMs Mastigocladus laminosus UU774: 4 hydroxyphenylacetate catabolism
Organism: Mastigocladus laminosus UU774
6 reactions and 3 genes.
The model file names no subsystems; reactions are grouped by the subsystem or pathway that their identifiers have in BiGG, VMH, KEGG or MetaCyc, so a group may be only a fragment of its pathway.

- H+ + Nicotinamide adenine dinucleotide - reduced + O2 + 4-Hydroxyphenylacetate => H2O + Nicotinamide adenine dinucleotide + 3-4-Dihydroxyphenylacetate in the cytosol. 4 hydroxyphenylacetate 3 monooxygenase nadh (EC 1.14.14.9), encoded by WP_072046855.1.
- O2 + 3-4-Dihydroxyphenylacetate => H+ + 2-Hydroxy-5-carboxymethylmuconate-Semialdehyde in the cytosol. 3 4 dihydroxyphenylacetate 2 3 dioxygenase (EC 1.13.11.15), encoded by WP_044450363.1.
- H2O + Nicotinamide adenine dinucleotide + 2-Hydroxy-5-carboxymethylmuconate-Semialdehyde => 2 H+ + Nicotinamide adenine dinucleotide - reduced + 5-Carboxymethyl-2-hydroxymuconate in the cytosol. 4 carboxy 2 hydroxymuconate 6 semialdehyde dehydrogenase (EC 1.2.1.60), no gene assigned.
- H+ + 5-Carboxy-2-oxohept-3-enedioate => CO2 + 2-Hydroxyhepta-2-4-dienedioate in the cytosol. 5 carboxy 2 oxohept 3 enedioate decarboxylation, encoded by WP_017312146.1.
- H2O + 2-Hydroxyhepta-2-4-dienedioate => 4-Hydroxy-2-ketopimelate in the cytosol. 2hh24dd hydratase, no gene assigned.
- 4-Hydroxy-2-ketopimelate => Pyruvate + Succinic semialdehyde in the cytosol. 4h2kpi Lyase (EC 4.1.2.52), no gene assigned.

Genes: WP_044450363.1, WP_072046855.1, WP_017312146.1